Glycerolipid metabolism - Kroppenstedtia eburnea
KEGG pathway keb00561
Organism: Kroppenstedtia eburnea (Prokaryotes > Bacteria > Bacilli > Kroppenstedtia)
The steps and any description are KEGG's general ones. This genome's genes are matched to them by orthology.
Class: Metabolism > Lipid metabolism

[Acylglycerol degradation (module M00098, partly present)]
1) Triacylglycerol => 1,2-Diacyl-sn-glycerol. Triacylglycerol + H2O <=> 1,2-Diacyl-sn-glycerol + Fatty acid (R02250, EC 3.1.1.3). Catalysed by triacylglycerol lipase: GXN75_14565.
2) 1,2-Diacyl-sn-glycerol => 1-Acylglycerol. 1,2-Diacyl-sn-glycerol + H2O <=> 1-Acylglycerol + Fatty acid (R02687, EC 3.1.1.3). Catalysed by triacylglycerol lipase: GXN75_14565.
3) 1-Acylglycerol => Glycerol. Reaction R01351. No gene is listed for this step.

[Further reactions]
  1-Acyl-sn-glycerol 3-phosphate => Phosphatidate. Phosphatidate + CoA <=> 1-Acyl-sn-glycerol 3-phosphate + Acyl-CoA (R02241, EC 2.3.1.51). Catalysed by 1-acyl-sn-glycerol-3-phosphate acyltransferase: GXN75_08520, GXN75_17295.
  Glycerol => sn-Glycerol 3-phosphate. ATP + Glycerol <=> ADP + sn-Glycerol 3-phosphate (R00847, EC 2.7.1.30). Catalysed by glycerol kinase: glpK (GXN75_10830).
  Acyl phosphate + sn-Glycerol 3-phosphate => 1-Acyl-sn-glycerol 3-phosphate. Acyl phosphate + sn-Glycerol 3-phosphate <=> 1-Acyl-sn-glycerol 3-phosphate + Orthophosphate (R12241, EC 2.3.1.275). Catalysed by acyl phosphate:glycerol-3-phosphate acyltransferase: GXN75_02665, plsY (GXN75_08540).
  1,2-Diacyl-sn-glycerol => Phosphatidate. ATP + 1,2-Diacyl-sn-glycerol <=> ADP + Phosphatidate (R02240, EC 2.7.1.107). Catalysed by diacylglycerol kinase (ATP): GXN75_12335; diacylglycerol kinase (ATP): GXN75_08220, GXN75_14195.
  1,2-Diacyl-sn-glycerol => 3-D-Glucosyl-1,2-diacylglycerol. UDP-glucose + 1,2-Diacyl-sn-glycerol <=> UDP + 3-D-Glucosyl-1,2-diacylglycerol (R02689, EC 2.4.1.315). Catalysed by processive 1,2-diacylglycerol beta-glucosyltransferase: GXN75_11815, GXN75_15330.
  3-D-Glucosyl-1,2-diacylglycerol => Diglucosyldiacylglycerol. 3-D-Glucosyl-1,2-diacylglycerol + UDP-glucose <=> Diglucosyldiacylglycerol + UDP (R04377, EC 2.4.1.315). Catalysed by processive 1,2-diacylglycerol beta-glucosyltransferase: GXN75_11815, GXN75_15330.
  D-Glyceraldehyde <=> D-Glycerate. D-Glyceraldehyde + NAD+ + H2O <=> D-Glycerate + NADH + H+ (R01752, EC 1.2.1.3). Catalysed by aldehyde dehydrogenase (NAD+): GXN75_05220.
  D-Glycerate => 2-Phospho-D-glycerate. D-Glycerate + ATP <=> 2-Phospho-D-glycerate + ADP (R08572, EC 2.7.1.165). Catalysed by glycerate 2-kinase: GXN75_06110.
  Acyl-[acyl-carrier protein] => Acyl phosphate. Acyl-[acyl-carrier protein] + Orthophosphate <=> Acyl phosphate + Acyl-carrier protein (R12240, EC 2.3.1.274). Catalysed by phosphate acyltransferase: plsX (GXN75_10585).
